Organism: Hoeflea marina. Proteins placed by automatic annotation (unreviewed entries).

Sub-pathway: GMP from XMP (L-Gln route)
Step 1 of 1: GMP synthase (glutamine-hydrolyzing) (EC 6.3.5.2). Genes: guaA (DFR52_103660, A0A317PJC8)
  XMP + L-glutamine + ATP + H2O = GMP + L-glutamate + AMP + diphosphate + 2 H(+) [RHEA:11680]

Pathway: GMP biosynthesis (purine metabolism) in Hoeflea marina.
